A KEGG organism pathway
Organism: Dietzia lutea (Prokaryotes > Bacteria > Actinomycetota > Dietzia)
Projected from a reference pathway through KEGG orthologs, so not all of it need apply to this organism.

## Genes
- A6035_10635: transcription-repair coupling factor [K03723; EC 5.6.2.4]
- A6035_07010: excinuclease ABC subunit A [K03701]
- A6035_06980: excinuclease ABC subunit B [K03702]
- A6035_08135: excinuclease ABC subunit C [K03703]
- A6035_05040: ATP-dependent DNA helicase [K03657; EC 5.6.2.4]
- A6035_05060: ATP-dependent DNA helicase [K03657; EC 5.6.2.4]
- A6035_11085: ATP-dependent DNA helicase PcrA [K03657; EC 5.6.2.4]
- A6035_06935: DNA polymerase I [K02335; EC 2.7.7.7]
- A6035_09255: DNA ligase (NAD(+)) LigA [K01972; EC 6.5.1.2]
- A6035_04205: helicase [K10843; EC 5.6.2.4]

Name of this pathway: Nucleotide excision repair - Dietzia lutea
KEGG pathway dlu03420
Class: Genetic Information Processing > Replication and repair

Nucleotide excision repair (NER) is a mechanism to recognize and repair bulky DNA damage caused by compounds, environmental carcinogens, and exposure to UV-light. In humans hereditary defects in the NER pathway are linked to at least three diseases: xeroderma pigmentosum (XP), Cockayne syndrome (CS), and trichothiodystrophy (TTD). The repair of damaged DNA involves at least 30 polypeptides within two different sub-pathways of NER known as transcription-coupled repair (TCR-NER) and global genome repair (GGR-NER). TCR refers to the expedited repair of lesions located in the actively transcribed strand of genes by RNA polymerase II (RNAP II). In GGR-NER the first step of damage recognition involves XPC-hHR23B complex together with XPE complex (in prokaryotes, uvrAB complex). The following steps of GGR-NER and TCR-NER are similar.
